# Solute transport > channels > VIC superfamily > cation channel (DMI1)

Organism: Setaria viridis
Source: MapMan bin assignment (PLAZA 5.0)

Genes assigned to this bin (3):
- LOC117840546 (probable ion channel CASTOR)
- LOC117856733 (probable ion channel POLLUX)
- LOC117838507 (putative ion channel POLLUX-like 2)

Identifier: 24.3.2.5
Parent bin: Solute transport > channels > VIC superfamily
